Citrate cycle (TCA cycle) - Sphingomonas piscis
KEGG pathway spii00020
Organism: Sphingomonas piscis (Prokaryotes > Bacteria > Alphaproteobacteria > Sphingomonas)
Projected from a reference pathway through KEGG orthologs, so not all of it need apply to this organism.
Class: Metabolism > Carbohydrate metabolism

The citrate cycle (TCA cycle, Krebs cycle) is an important aerobic pathway for the final steps of the oxidation of carbohydrates and fatty acids. The cycle starts with acetyl-CoA, the activated form of acetate, derived from glycolysis and pyruvate oxidation for carbohydrates and from beta oxidation of fatty acids. The two-carbon acetyl group in acetyl-CoA is transferred to the four-carbon compound of oxaloacetate to form the six-carbon compound of citrate. In a series of reactions two carbons in citrate are oxidized to CO2 and the reaction pathway supplies NADH for use in the oxidative phosphorylation and other metabolic processes. The pathway also supplies important precursor metabolites including 2-oxoglutarate. At the end of the cycle the remaining four-carbon part is transformed back to oxaloacetate. According to the genome sequence data, many organisms seem to lack genes for the full cycle, but contain genes for specific segments.

Citrate cycle, second carbon oxidation, 2-oxoglutarate => oxaloacetate (module M00011, complete in this genome):
Step 1: 2-Oxoglutarate + Enzyme N6-(lipoyl)lysine => [Dihydrolipoyllysine-residue succinyltransferase] S-succinyldihydrolipoyllysine. 2-Oxoglutarate + Thiamin diphosphate <=> 3-Carboxy-1-hydroxypropyl-ThPP + CO2 (R00621, EC 1.2.4.2). Catalysed by 2-oxoglutarate dehydrogenase E1 component: G7077_10440. Then: 3-Carboxy-1-hydroxypropyl-ThPP + Enzyme N6-(lipoyl)lysine <=> [Dihydrolipoyllysine-residue succinyltransferase] S-succinyldihydrolipoyllysine + Thiamin diphosphate (R03316, EC 1.2.4.2). Catalysed by 2-oxoglutarate dehydrogenase E1 component: G7077_10440. Alternatively: 2-Oxoglutarate + Enzyme N6-(lipoyl)lysine <=> [Dihydrolipoyllysine-residue succinyltransferase] S-succinyldihydrolipoyllysine + CO2 (R01700, EC 1.2.4.2). Catalysed by 2-oxoglutarate dehydrogenase E1 component: G7077_10440.
Step 2: [Dihydrolipoyllysine-residue succinyltransferase] S-succinyldihydrolipoyllysine <=> Succinyl-CoA + Enzyme N6-(dihydrolipoyl)lysine. Succinyl-CoA + Enzyme N6-(dihydrolipoyl)lysine <=> CoA + [Dihydrolipoyllysine-residue succinyltransferase] S-succinyldihydrolipoyllysine (R02570, EC 2.3.1.61). Catalysed by 2-oxoglutarate dehydrogenase E2 component (dihydrolipoamide succinyltransferase): odhB (G7077_10445).
Step 3: Enzyme N6-(dihydrolipoyl)lysine <=> Enzyme N6-(lipoyl)lysine. Enzyme N6-(dihydrolipoyl)lysine + NAD+ <=> Enzyme N6-(lipoyl)lysine + NADH + H+ (R07618, EC 1.8.1.4). Catalysed by dihydrolipoyl dehydrogenase: lpdA (G7077_10470), lpdA (G7077_10605).
- Alternative to steps 1-2: 2-Oxoglutarate <=> Succinyl-CoA. 2 Reduced ferredoxin + Succinyl-CoA + CO2 + 2 H+ <=> 2 Oxidized ferredoxin + 2-Oxoglutarate + CoA (R01197, EC 1.2.7.11, 1.2.7.3). Catalysed by 2-oxoglutarate/2-oxoacid ferredoxin oxidoreductase subunit alpha: G7077_02570; 2-oxoglutarate/2-oxoacid ferredoxin oxidoreductase subunit beta: G7077_02565.
Step 4: Succinyl-CoA <=> Succinate. ATP + Succinate + CoA <=> ADP + Orthophosphate + Succinyl-CoA (R00405, EC 6.2.1.5). Catalysed by succinyl-CoA synthetase alpha subunit: sucD (G7077_10435); succinyl-CoA synthetase beta subunit: sucC (G7077_06295).
Step 5: Succinate <=> Fumarate. Quinone + Succinate <=> Hydroquinone + Fumarate (R02164, EC 1.3.5.1). Catalysed by succinate dehydrogenase flavoprotein subunit: G7077_05330; succinate dehydrogenase iron-sulfur subunit: G7077_10415; succinate dehydrogenase cytochrome b subunit: sdhC (G7077_05340); succinate dehydrogenase membrane anchor subunit: sdhD (G7077_05335).
Step 6: Fumarate <=> (S)-Malate. (S)-Malate <=> Fumarate + H2O (R01082, EC 4.2.1.2). Catalysed by fumarate hydratase, class II: fumC (G7077_07560).
Step 7: (S)-Malate <=> Oxaloacetate. (S)-Malate + NAD+ <=> Oxaloacetate + NADH + H+ (R00342, EC 1.1.1.37). Catalysed by malate dehydrogenase: mdh (G7077_10430).

Pyruvate oxidation, pyruvate => acetyl-CoA (module M00307, complete in this genome):
Step 1: Pyruvate + Thiamin diphosphate => 2-(alpha-Hydroxyethyl)thiamine diphosphate. Pyruvate + Thiamin diphosphate <=> 2-(alpha-Hydroxyethyl)thiamine diphosphate + CO2 (R00014, EC 1.2.4.1). Catalysed by pyruvate dehydrogenase E1 component subunit alpha: pdhA (G7077_00525); pyruvate dehydrogenase E1 component subunit beta: G7077_00520.
Step 2: 2-(alpha-Hydroxyethyl)thiamine diphosphate + Enzyme N6-(lipoyl)lysine <=> [Dihydrolipoyllysine-residue acetyltransferase] S-acetyldihydrolipoyllysine + Thiamin diphosphate (R03270, EC 1.2.4.1). Catalysed by pyruvate dehydrogenase E1 component subunit alpha: pdhA; pyruvate dehydrogenase E1 component subunit beta: G7077_00520.
Step 3: [Dihydrolipoyllysine-residue acetyltransferase] S-acetyldihydrolipoyllysine <=> Acetyl-CoA + Enzyme N6-(dihydrolipoyl)lysine. Acetyl-CoA + Enzyme N6-(dihydrolipoyl)lysine <=> CoA + [Dihydrolipoyllysine-residue acetyltransferase] S-acetyldihydrolipoyllysine (R02569, EC 2.3.1.12). Catalysed by pyruvate dehydrogenase E2 component (dihydrolipoyllysine-residue acetyltransferase): G7077_10595.
- Alternative to steps 1-3: Pyruvate => Acetyl-CoA. Pyruvate + CoA + NAD+ <=> Acetyl-CoA + CO2 + NADH + H+ (R00209, EC 1.2.1.104). Catalysed by pyruvate dehydrogenase E1 component subunit alpha: pdhA; pyruvate dehydrogenase E1 component subunit beta: G7077_00520; dihydrolipoyl dehydrogenase: lpdA; pyruvate dehydrogenase E2 component (dihydrolipoyllysine-residue acetyltransferase): G7077_10595. Alternatively: 2 Reduced ferredoxin + Acetyl-CoA + CO2 + 2 H+ <=> 2 Oxidized ferredoxin + Pyruvate + CoA (R01196, EC 1.2.7.11). Catalysed by 2-oxoglutarate/2-oxoacid ferredoxin oxidoreductase subunit alpha: G7077_02570; 2-oxoglutarate/2-oxoacid ferredoxin oxidoreductase subunit beta: G7077_02565.
Step 4: Enzyme N6-(dihydrolipoyl)lysine <=> Enzyme N6-(lipoyl)lysine. Reaction R07618 (lpdA), as in step 3 of module M00011.

Citrate cycle (TCA cycle, Krebs cycle) (module M00009, partly present):
Step 1: Acetyl-CoA + Oxaloacetate <=> Citrate. Citrate + CoA <=> Acetyl-CoA + H2O + Oxaloacetate (R00351, EC 2.3.3.1). Catalysed by citrate synthase: G7077_13485.
Step 2: Citrate <=> Isocitrate. Reaction R01325 then R01900 or R01324. No gene is listed for this step.
Step 3: Isocitrate => 2-Oxoglutarate. Isocitrate + NADP+ <=> Oxalosuccinate + NADPH + H+ (R01899, EC 1.1.1.42). Catalysed by isocitrate dehydrogenase: G7077_00110. Then: Oxalosuccinate <=> 2-Oxoglutarate + CO2 (R00268, EC 1.1.1.42). Catalysed by isocitrate dehydrogenase: G7077_00110. Alternatively: Isocitrate + NADP+ <=> 2-Oxoglutarate + CO2 + NADPH + H+ (R00267, EC 1.1.1.42). Catalysed by isocitrate dehydrogenase: G7077_00110.
Step 4: 2-Oxoglutarate + Enzyme N6-(lipoyl)lysine => [Dihydrolipoyllysine-residue succinyltransferase] S-succinyldihydrolipoyllysine. Reaction R00621 (G7077_10440), as in step 1 of module M00011. Then: Reaction R03316 (G7077_10440), as in step 1 of module M00011. Alternatively: Reaction R01700 (G7077_10440), as in step 1 of module M00011.
Step 5: [Dihydrolipoyllysine-residue succinyltransferase] S-succinyldihydrolipoyllysine <=> Succinyl-CoA + Enzyme N6-(dihydrolipoyl)lysine. Reaction R02570 (odhB), as in step 2 of module M00011.
Step 6: Enzyme N6-(dihydrolipoyl)lysine <=> Enzyme N6-(lipoyl)lysine. Reaction R07618 (lpdA), as in step 3 of module M00011.
- Alternative to steps 4-5: 2-Oxoglutarate <=> Succinyl-CoA. Reaction R01197 (G7077_02570, G7077_02565), as in the alternative to steps 1-2 of module M00011.
Step 7: Succinyl-CoA <=> Succinate. Reaction R00405 (sucD, sucC), as in step 4 of module M00011.
Step 8: Succinate <=> Fumarate. Reaction R02164 (G7077_05330, G7077_10415, sdhC, sdhD), as in step 5 of module M00011.
Step 9: Fumarate <=> (S)-Malate. Reaction R01082 (fumC), as in step 6 of module M00011.
Step 10: (S)-Malate <=> Oxaloacetate. Reaction R00342 (mdh), as in step 7 of module M00011.

Further reactions:
- Oxaloacetate => Phosphoenolpyruvate. ATP + Oxaloacetate <=> ADP + Phosphoenolpyruvate + CO2 (R00341, EC 4.1.1.49). Catalysed by phosphoenolpyruvate carboxykinase (ATP): G7077_13610.

Compounds on the reference map, across all species:
Pyruvate; Acetyl-CoA; 2-Oxoglutarate; Oxaloacetate; Succinate; Thiamin diphosphate; Phosphoenolpyruvate; Succinyl-CoA; Fumarate; (S)-Malate; Citrate; Isocitrate; cis-Aconitate; 2-(alpha-Hydroxyethyl)thiamine diphosphate; Oxalosuccinate; 3-Carboxy-1-hydroxypropyl-ThPP; Enzyme N6-(lipoyl)lysine; Enzyme N6-(dihydrolipoyl)lysine; [Dihydrolipoyllysine-residue succinyltransferase] S-succinyldihydrolipoyllysine; [Dihydrolipoyllysine-residue acetyltransferase] S-acetyldihydrolipoyllysine

Modules complete in this genome:
- Citrate cycle, second carbon oxidation, 2-oxoglutarate => oxaloacetate (M00011)
- Gluconeogenesis, oxaloacetate => fructose-6P (M00003)
- Pyruvate oxidation, pyruvate => acetyl-CoA (M00307)

Related pathways:
- Glycolysis / Gluconeogenesis; Ascorbate and aldarate metabolism; Fatty acid biosynthesis; Fatty acid degradation; Oxidative phosphorylation; Arginine biosynthesis; Alanine, aspartate and glutamate metabolism; Valine, leucine and isoleucine degradation; Tyrosine metabolism; D-Amino acid metabolism; Glyoxylate and dicarboxylate metabolism
